# Vesicle trafficking > post-Golgi trafficking > target membrane fusion > membrane fusion complexes > Qa-type SNARE components

Organism: Digitaria exilis
Source: MapMan bin assignment (PLAZA 5.0)

Vesicle trafficking > post-Golgi trafficking > target membrane fusion > membrane fusion complexes > Qa-type SNARE components > SYP1-group component (17):
- Dexi3B01G0005250
- Dexi3A01G0005250
- Dexi3A01G0031410
- Dexi2B01G0027340
- Dexi2A01G0028520
- Dexi9B01G0009240
- Dexi2B01G0003550
- Dexi9A01G0006050
- Dexi4A01G0016190
- Dexi1B01G0008610
- Dexi4B01G0015980
- Dexi2A01G0003710
- Dexi9A01G0009610
- Dexi1A01G0008970
- Dexi9B01G0005780
- Dexi5B01G0011400
- Dexi3B01G0032840

Vesicle trafficking > post-Golgi trafficking > target membrane fusion > membrane fusion complexes > Qa-type SNARE components > SYP2-group component (5):
Dexi5B01G0011690, Dexi1A01G0024410, Dexi4B01G0009130, Dexi1B01G0023460, Dexi4A01G0008800

Vesicle trafficking > post-Golgi trafficking > target membrane fusion > membrane fusion complexes > Qa-type SNARE components > SYP3-group component (4):
Dexi5B01G0004470, Dexi3A01G0013210, Dexi3B01G0013490, Dexi5A01G0004380

Vesicle trafficking > post-Golgi trafficking > target membrane fusion > membrane fusion complexes > Qa-type SNARE components > SYP4-group component (4):
- Dexi4A01G0001110
- Dexi4B01G0001220
- Dexi9A01G0047550
- Dexi9B01G0046890

Vesicle trafficking > post-Golgi trafficking > target membrane fusion > membrane fusion complexes > Qa-type SNARE components > SYP8-group component (2):
Dexi7A01G0013490, Dexi7B01G0014300

Identifier: 22.3.5.1.1
Parent bin: Vesicle trafficking > post-Golgi trafficking > target membrane fusion > membrane fusion complexes
Child terms with annotated genes: Vesicle trafficking > post-Golgi trafficking > target membrane fusion > membrane fusion complexes > Qa-type SNARE components > SYP1-group component (17); Vesicle trafficking > post-Golgi trafficking > target membrane fusion > membrane fusion complexes > Qa-type SNARE components > SYP2-group component (5); Vesicle trafficking > post-Golgi trafficking > target membrane fusion > membrane fusion complexes > Qa-type SNARE components > SYP3-group component (4); Vesicle trafficking > post-Golgi trafficking > target membrane fusion > membrane fusion complexes > Qa-type SNARE components > SYP4-group component (4); Vesicle trafficking > post-Golgi trafficking > target membrane fusion > membrane fusion complexes > Qa-type SNARE components > SYP8-group component (2)
